crepenynate biosynthesis

Organism: Zostera marina
Source: ZmarinaCyc enzyme list, placed on PMN pathways by enzyme name (computationally predicted pathway/genome database)

Reactions in order:
1. linoleate + dioxygen + a reduced two electron carrier => crepenynate + H2O + an oxidized electron carrier (EC 1.14.99.33; 1.14.99.33-RXN)
   enzyme: linoleate 12-acetylenase, encoded by Zosma02g18690

Genes (1): Zosma02g18690

Identifier: PWY-6013
Synonyms: crepenynic acid biosynthesis
Pathway class: Fatty Acid Containing acetylenic bond Biosynthesis; Polyunsaturated Fatty Acid Biosynthesis
Expected taxonomic range: Fungi; Viridiplantae
Expected taxonomic range: Viridiplantae
References: PMID 9572738

Summary (from the reference record of this pathway):
Crepenynic acid is an unusual fatty acid containing a triple bond, acetylenic bond. It was found in high concentration (70%) in Crepis alpina seed oil. Crepenynic acid can be converted by alkali isomerization to 8,10,12-octadecatrienoic acid and C18 cyclohexadiene monocarboxylic acid, which are valuable in high quality coatings lubricants production.
